Alk
Organism: Rattus norvegicus (translated from human by orthology)
Identifier: F1LRZ0

Regulation collected from pathway and interaction resources:
- Alk activates Alk [HINT, HPRD, HPRD-phos, PhosphoSite, SIGNOR, dbPTM, iPTMnet, phosphoELM; PMID 22263917, 24819116, 25517749, 34646012, 34819673, 35640677, 9174053, 9819383, 11110708, 15592455, 15938644, 28370702, 30459283, 18083107]
- Ptn activates Alk [CellChatDB, CellPhoneDB, CellTalkDB, Cellinker, DIP, EMBRACE, Fantom5, HINT, HPRD, ICELLNET, Ramilowski2015, SIGNOR, SPIKE, STRING, SignaLink3, connectomeDB2020, iTALK; PMID 11278720, 25620911, 28356350, 1848244, 16713569, 23331499]
- Alkal2 (ALK and LTK ligand 2) acts on Alk [CellTalkDB, HINT, ICELLNET, connectomeDB2020; PMID 26418745, 34646012, 34819673, 26630010]
- Mdk (Midkine) activates Alk [CellChatDB, CellPhoneDB, CellTalkDB, EMBRACE, Fantom5, HPMR, HPRD, ICELLNET, Ramilowski2015, SignaLink3, Wang, connectomeDB2020, iTALK; PMID 1212200912122000, 19459784, 12122009, 23331499]
- A0A0G2K8Y1 acts on Alk [PhosphoPoint, SPIKE; PMID 14743216, 17145710]
- A6JW94 activates Alk [HPRD, SPIKE, Wang; PMID 9174053, 17145710]
- Alkal1 acts on Alk [CellTalkDB, ICELLNET, IntAct, connectomeDB2020; PMID 26418745, 26630010]
- Ptprb activates (majority of sources) or inhibits Alk [SIGNOR, SignaLink3; PMID 17681947, 23331499]
- Ptprz1 activates (majority of sources) or inhibits Alk [HPRD, SIGNOR, SignaLink3, Wang; PMID 17681947, 23331499]
- A6HJQ8 acts on Alk [PhosphoPoint, SPIKE; PMID 17145710]
- Vcl acts on Alk [CellTalkDB; PMID 21213368]
- Signalling regulators without a cited paper, each activates Alk: A6KJL6 [Wang]
- A0A0G2JYE6 induces transcription of Alk [ExTRI, GEREDB, TRRUST, DoRothEA confidence D; PMID 20957039]
- Binding partners, no direction known: A0A0G2K4S5 [HINT, SPIKE; PMID 29441070, 17145710]; A0A8J8XB15 [HINT, SPIKE; PMID 29441070, 17145710]; A0A8J8YPS9 [HINT, SPIKE; PMID 29441070, 17145710]; E9PTZ9 [HINT, SPIKE; PMID 29441070, 17145710]; F1LQF2 [HINT, SPIKE; PMID 29441070, 17145710]; RT1-A2 [HINT, SPIKE; PMID 29441070, 17145710]; RT1-CE11 [HINT, SPIKE; PMID 29441070, 17145710]